# Chromatin organisation > post-translational histone modification > histone lysine methylation > class-I histone methyltransferase activities > PRC2 histone methylation complex > associated protein factors > histone H3 demethylase (ICU11/CP)

Organism: Brassica napus
Source: MapMan bin assignment (PLAZA 5.0)

Genes assigned to this bin (9):
- A08p28400
- A03p40580
- A05p31530
- C07p20790
- C08p21690
- C05p22090
- C03p49390
- C05p47830
- A09p41790

Identifier: 12.3.3.2.1.2.7
Parent bin: Chromatin organisation > post-translational histone modification > histone lysine methylation > class-I histone methyltransferase activities > PRC2 histone methylation complex > associated protein factors
